Organism: Agrococcus carbonis. Proteins placed by automatic annotation (unreviewed entries).

Sub-pathway: isopentenyl diphosphate from 1-deoxy-D-xylulose 5-phosphate
Step 1 of 6: 1-deoxy-D-xylulose-5-phosphate reductoisomerase (EC 1.1.1.267). Genes: dxr (SAMN04489719_2351, A0A1H1SCP8)
  2-C-methyl-D-erythritol 4-phosphate + NADP(+) = 1-deoxy-D-xylulose 5-phosphate + NADPH + H(+) [RHEA:13717]
Step 3 of 6: 4-(cytidine 5'-diphospho)-2-C-methyl-D-erythritol kinase (EC 2.7.1.148). Genes: ispE (SAMN04489719_2181, A0A1H1RPN9)
  4-CDP-2-C-methyl-D-erythritol + ATP = 4-CDP-2-C-methyl-D-erythritol 2-phosphate + ADP + H(+) [RHEA:18437]
Step 4 of 6: 2-C-methyl-D-erythritol 2,4-cyclodiphosphate synthase (EC 4.6.1.12); 2-C-methyl-D-erythritol 4-phosphate cytidylyltransferase (EC 2.7.7.60). Genes: ispF (SAMN04489719_2042, A0A1H1R8I7)
  4-CDP-2-C-methyl-D-erythritol 2-phosphate = 2-C-methyl-D-erythritol 2,4-cyclic diphosphate + CMP [RHEA:23864]
  2-C-methyl-D-erythritol 4-phosphate + CTP + H(+) = 4-CDP-2-C-methyl-D-erythritol + diphosphate [RHEA:13429]
Step 5 of 6: (E)-4-hydroxy-3-methylbut-2-enyl-diphosphate synthase (flavodoxin) (EC 1.17.7.3). Genes: ispG (SAMN04489719_2355, A0A1H1SBW6)
  (2E)-4-hydroxy-3-methylbut-2-enyl diphosphate + oxidized [flavodoxin] + H2O + 2 H(+) = 2-C-methyl-D-erythritol 2,4-cyclic diphosphate + reduced [flavodoxin] [RHEA:43604]
Step 6 of 6: 4-hydroxy-3-methylbut-2-enyl diphosphate reductase (EC 1.17.7.4). Genes: ispH (SAMN04489719_2213, A0A1H1RTX2)
  dimethylallyl diphosphate + 2 oxidized [2Fe-2S]-[ferredoxin] + H2O = (2E)-4-hydroxy-3-methylbut-2-enyl diphosphate + 2 reduced [2Fe-2S]-[ferredoxin] + 2 H(+) [RHEA:24825]
  isopentenyl diphosphate + 2 oxidized [2Fe-2S]-[ferredoxin] + H2O = (2E)-4-hydroxy-3-methylbut-2-enyl diphosphate + 2 reduced [2Fe-2S]-[ferredoxin] + 2 H(+) [RHEA:24488]

Pathway: isopentenyl diphosphate biosynthesis via DXP pathway (isoprenoid biosynthesis) in Agrococcus carbonis.
